Pentose and glucuronate interconversions in Bacillus subtilis subsp subtilis 516 BAMY 102 633920 16710904
Subsystem of AGORA2 Bacillus subtilis subsp subtilis 516 BAMY 102 633920 16710904, a genome-scale metabolic model of Bacillus subtilis subsp subtilis 516 BAMY 102 633920 16710904, version 2.01. It holds 14 reactions and 13 genes.

reaction | equation | compartment | EC | gene rule | PMID
2,5-dioxopentanoate:NADP+ 5-oxidoreductase | 2,5-Dioxopentanoate + H2O + NADP+ <-> 2-Oxoglutarate + 2 H+ + NADPH | cytosol | 1.2.1.3, 1.2.1.26 | ADB62_RS04410 | -
L-arabinitol:NADP oxidoreductase | L-arabinitol + NADP+ <-> L-arabinose + H+ + NADPH | cytosol | 1.1.1.21 | ADB62_RS00755 or ADB62_RS14725 | -
L-arabinose isomerase | L-arabinose <-> L-Ribulose | cytosol | 5.3.1.4 | ADB62_RS14845 | -
altronate hydrolase | D-Altronate -> 2-Dehydro-3-deoxy-D-gluconate + H2O | cytosol | 4.2.1.7 | ADB62_RS10865 | -
2-dehydro-3-deoxygluconokinase | 2-Dehydro-3-deoxy-D-gluconate + ATP -> 2-Dehydro-3-deoxy-D-gluconate 6-phosphate + ADP + H+ | cytosol | 2.7.1.178, 2.7.1.45 | ADB62_RS18770 | -
glucuronate isomerase (D-glucuronate) | D-glucuronate <-> D-Fructuronate | cytosol | 5.3.1.12 | ADB62_RS10820 | -
Mannonate oxidoreductase | D-Mannonate + NAD+ <-> D-Fructuronate + H+ + NADH | cytosol | 1.1.1.57 | ADB62_RS10845 | -
glucuronate isomerase (D-galacturonate) | D-Galacturonate <-> D-Tagaturonate | cytosol | 5.3.1.12 | ADB62_RS10820 | -
tagaturonate reductase | D-Altronate + NAD+ <-> H+ + NADH + D-Tagaturonate | cytosol | 1.1.1.58 | ADB62_RS10860 | -
D-mannonate hydrolyase | D-Mannonate -> 2-Dehydro-3-deoxy-D-gluconate + H2O | cytosol | 4.2.1.8 | ADB62_RS10840 | -
L-ribulose-phosphate 4-epimerase | L-Ribulose 5-phosphate <-> D-xylulose 5-phosphate(2-) | cytosol | 5.1.3.4 | ADB62_RS14855 | -
Rhamnulokinase | ATP + L-xylulose <-> ADP + H+ + L-Xylulose 1-phosphate | cytosol | 2.7.1.5 | ADB62_RS08285 | -
UDPglucoseNAD+ oxidoreductase | H2O + 2 NAD+ + UDPglucose <-> 3 H+ + 2 NADH + UDP-D-glucuronate | cytosol | 1.1.1.22 | - | -
xylose isomerase | aldehydo-D-xylose <-> D-xylulose | cytosol | 5.3.1.5 | ADB62_RS03495 | -